Protein modification > glycosylation > N-linked glycosylation > dolichol-phosphate-linked oligosaccharide precursor assembly > alpha-1,6 mannosyltransferase (ALG12)
Lolium perenne, MapMan bin assignment (PLAZA 5.0)

Identifier: 18.1.1.4.6
Parent bin: Protein modification > glycosylation > N-linked glycosylation > dolichol-phosphate-linked oligosaccharide precursor assembly

Genes assigned to this bin (1):
- V3.Lp_chr2_0G18662
